phaeogem Halopteris paniculata: genome-scale metabolic model of Halopteris paniculata
A metabolic network built with AuReMe; subsystems are MetaCyc pathways.

The model has 2777 reactions, 3277 metabolites and 5373 genes. Metabolites by compartment: cytosol 3224, extracellular 53.

Subsystems (reactions, genes):
- Reactions with no subsystem: 1059, 3877
- palmitate biosynthesis II (type II fatty acid synthase): 31, 39
- PWY-8279: 28, 39
- tetradecanoate biosynthesis (mitochondria): 25, 22
- hydroxylated fatty acid biosynthesis (plants): 22, 21
- tRNA charging: 21, 110
- Ac/N-end rule pathway: 21, 22
- streptorubin B biosynthesis: 20, 19
- ultra-long-chain fatty acid biosynthesis: 20, 13
- mycolate biosynthesis: 19, 32
- very long chain fatty acid biosynthesis II: 16, 13
- protein N-glycosylation initial phase (eukaryotic): 15, 36
- purine nucleobases degradation II (anaerobic): 14, 19
- heterolactic fermentation: 14, 63
- tRNA methylation (yeast): 14, 22
- Arg/N-end rule pathway (eukaryotic): 14, 21
- 2-methyl-branched fatty acid beta-oxidation: 14, 33
- oleate biosynthesis IV (anaerobic): 13, 9
- gluconeogenesis I: 12, 60
- Calvin-Benson-Bassham cycle: 12, 47
- gluconeogenesis III: 12, 57
- octanoyl-[acyl-carrier protein] biosynthesis (mitochondria, yeast): 12, 19
- Bifidobacterium shunt: 11, 57
- formaldehyde assimilation III (dihydroxyacetone cycle): 11, 48
- glycolysis III (from glucose): 11, 55
- glycolysis I (from glucose 6-phosphate): 11, 58
- mixed acid fermentation: 11, 40
- 8-amino-7-oxononanoate biosynthesis I: 11, 11
- folate transformations I: 10, 20
- Rubisco shunt: 10, 41
- plasmalogen biosynthesis I (aerobic): 10, 27
- glycolysis II (from fructose 6-phosphate): 10, 55
- C4 photosynthetic carbon assimilation cycle, PEPCK type: 10, 28
- superpathway of pyrimidine deoxyribonucleotides de novo biosynthesis (E. coli): 10, 49
- docosahexaenoate biosynthesis III (6-desaturase, mammals): 10, 24
- (4Z,7Z,10Z,13Z,16Z)-docosapentaenoate biosynthesis (6-desaturase): 10, 17
- C4 photosynthetic carbon assimilation cycle, NAD-ME type: 9, 30
- phytosterol biosynthesis (plants): 9, 10
- L-arginine biosynthesis III (via N-acetyl-L-citrulline): 9, 24
- methylerythritol phosphate pathway I: 9, 14
- methylerythritol phosphate pathway II: 9, 14
- glycolysis IV (plant cytosol): 9, 46
- gluconeogenesis II (Methanobacterium thermoautotrophicum): 9, 49
- pyridoxal 5'-phosphate salvage II (plants): 9, 9
- folate transformations II: 9, 19
- L-arginine biosynthesis II (acetyl cycle): 9, 23
- methylaspartate cycle: 9, 29
- palmitoleate biosynthesis I (from (5Z)-dodec-5-enoate): 9, 15
- 24-epi-campesterol, fucosterol, and clionasterol biosynthesis (diatoms): 8, 10
- N10-formyl-tetrahydrofolate biosynthesis: 8, 19
- pyrimidine deoxyribonucleotides de novo biosynthesis I: 8, 49
- flavin biosynthesis III (fungi): 8, 13
- flavin biosynthesis I (bacteria and plants): 8, 13
- (S)-lactate fermentation to propanoate, acetate and hydrogen: 8, 23
- phytate degradation II: 8, 3
- C20 prostanoid biosynthesis: 7, 24
- mevalonate pathway I: 7, 23
- isoprene biosynthesis II (engineered): 7, 23
- anaerobic energy metabolism (invertebrates, mitochondrial): 7, 27
- formaldehyde assimilation II (assimilatory RuMP Cycle): 7, 30
- inositol diphosphates biosynthesis: 7, 9
- superpathway of glucose and xylose degradation: 7, 42
- Entner-Doudoroff pathway I: 7, 37
- 3-hydroxypropanoate/4-hydroxybutanate cycle: 7, 47
- adenosine nucleotides degradation I: 7, 17
- L-citrulline biosynthesis: 7, 10
- reductive TCA cycle I: 7, 23
- pyrimidine deoxyribonucleotides biosynthesis from CTP: 7, 37
- pyrimidine deoxyribonucleotides de novo biosynthesis III: 7, 46
- ceramide and sphingolipid recycling and degradation (yeast): 7, 22
- TCA cycle III (animals): 7, 22
- pheomelanin biosynthesis: 7, 3
- serotonin degradation: 7, 37
- protein ubiquitination: 7, 325
- mevalonate pathway II (archaea): 6, 22
- mevalonate pathway IV (archaea): 6, 22
- pentose phosphate pathway (non-oxidative branch) II: 6, 25
- heparan sulfate biosynthesis: 6, 14
- ABH and Lewis epitopes biosynthesis from type 1 precursor disaccharide: 6, 3
- 2-carboxy-1,4-naphthoquinol biosynthesis: 6, 7
- formaldehyde assimilation I (serine pathway): 6, 25
- glycolysis V (Pyrococcus): 6, 33
- glycerol degradation to butanol: 6, 33
- 3-phosphoinositide degradation: 6, 31
- anaerobic energy metabolism (invertebrates, cytosol): 6, 18
- L-isoleucine biosynthesis I (from threonine): 6, 10
- oleate beta-oxidation: 6, 19
- fatty acid beta-oxidation I: 6, 37
- L-lysine biosynthesis I: 6, 17
- L-lysine biosynthesis VI: 6, 14
- heme degradation I: 6, 23
- TCA cycle V (2-oxoglutarate synthase): 6, 20
- TCA cycle II (plants and fungi): 6, 22
- TCA cycle IV (2-oxoglutarate decarboxylase): 6, 20
- L-glutamine biosynthesis III: 6, 15
- TCA cycle I (prokaryotic): 6, 20
- diacylglycerol and triacylglycerol biosynthesis: 6, 68
- flavin biosynthesis II (archaea): 6, 12
- ethylene biosynthesis III (microbes): 6, 12
- stachyose degradation: 6, 50
- photorespiration: 6, 20
- NAD de novo biosynthesis I (from aspartate): 6, 10
- NAD de novo biosynthesis IV (anaerobic): 6, 10
- thiamine salvage IV (yeast): 6, 7
- pyridoxal 5'-phosphate salvage I: 6, 8
- molybdopterin biosynthesis: 6, 14
- 8-oxo-(d)GTP detoxification II: 6, 6
- icosapentaenoate biosynthesis V (8-desaturase, lower eukaryotes): 6, 13
- arachidonate biosynthesis IV (8-detaturase, lower eukaryotes): 6, 15
- stearate biosynthesis II (bacteria and plants): 6, 30
- mevalonate pathway III (archaea): 5, 21
- phosphatidate biosynthesis (yeast): 5, 51
- 1,3-propanediol biosynthesis (engineered): 5, 27
- cholesterol biosynthesis (plants, early side-chain reductase): 5, 8
- purine nucleobases degradation I (anaerobic): 5, 10
- pentose phosphate pathway (non-oxidative branch): 5, 17
- choline biosynthesis I: 5, 8
- phosphatidylcholine biosynthesis II: 5, 5
- arsenic detoxification (mammals): 5, 0
- cis-vaccenate biosynthesis: 5, 15
- chorismate biosynthesis from 3-dehydroquinate: 5, 6
- 1-butanol autotrophic biosynthesis (engineered): 5, 31
- Entner-Doudoroff pathway III (semi-phosphorylative): 5, 22
- ethylene biosynthesis V (engineered): 5, 18
- sphingolipid biosynthesis (plants): 5, 23
- sphingolipid biosynthesis (yeast): 5, 19
- fatty acid elongation -- saturated: 5, 17
- L-valine degradation I: 5, 42
- phospholipases: 5, 28
- 5-oxo-L-proline metabolism: 5, 15
- reductive glycine pathway of autotrophic CO2 fixation: 5, 13
- L-ornithine biosynthesis I: 5, 14
- fatty acid beta-oxidation VI (peroxisome): 5, 31
- fatty acid beta-oxidation II (peroxisome): 5, 31
- inosine-5'-phosphate biosynthesis II: 5, 6
- 5-aminoimidazole ribonucleotide biosynthesis I: 5, 16
- mitochondrial NADPH production (yeast): 5, 49
- glycogen degradation I: 5, 18
- L-tryptophan biosynthesis: 5, 10
- L-Ndelta-acetylornithine biosynthesis: 5, 7
- urea cycle: 5, 12
- TCA cycle VIII (Chlamydia): 5, 21
- L-lysine biosynthesis II: 5, 13
- L-lysine biosynthesis III: 5, 11
- L-histidine biosynthesis: 5, 5
- 3-hydroxypropanoate cycle: 5, 31
- type I lipoteichoic acid biosynthesis (S. aureus): 5, 61
- pyrimidine deoxyribonucleotides de novo biosynthesis IV: 5, 27
- partial TCA cycle (obligate autotrophs): 5, 15
- UTP and CTP dephosphorylation I: 5, 18
- L-methionine biosynthesis II (plants): 5, 12
- dTDP-L-rhamnose biosynthesis: 5, 9
- sucrose biosynthesis I (from photosynthesis): 5, 33
- folate polyglutamylation: 5, 14
- sucrose degradation II (sucrose synthase): 5, 49
- incomplete reductive TCA cycle: 5, 21
- ppGpp biosynthesis: 5, 25
- sucrose biosynthesis II: 5, 47
- UDP-N-acetyl-D-glucosamine biosynthesis II: 5, 19
- glycogen degradation II: 5, 13
- UDP-N-acetyl-D-galactosamine biosynthesis II: 5, 17
- tetrapyrrole biosynthesis I (from glutamate): 5, 15
- starch biosynthesis: 5, 10
- hydrogen sulfide biosynthesis II (mammalian): 5, 10
- C4 photosynthetic carbon assimilation cycle, NADP-ME type: 5, 22
- 4-amino-2-methyl-5-diphosphomethylpyrimidine biosynthesis II: 5, 11
- spermine and spermidine degradation II: 5, 1
- cholesterol biosynthesis (diatoms): 5, 8
- cholesterol biosynthesis (algae, late side-chain reductase): 5, 8
- spermine and spermidine degradation I: 5, 3
- starch degradation II: 5, 6
- docosahexaenoate biosynthesis I (lower eukaryotes): 5, 19
- stearate biosynthesis IV: 5, 29
- aliphatic glucosinolate biosynthesis, side chain elongation cycle: 5, 0
- (5Z)-dodecenoate biosynthesis II: 5, 10
- anandamide biosynthesis I: 5, 14
- palmitoyl ethanolamide biosynthesis: 5, 52
- ubiquinol-10 biosynthesis (eukaryotic): 5, 20
- (5Z)-dodecenoate biosynthesis I: 5, 9
- CDP-diacylglycerol biosynthesis II: 4, 24
- 3-phosphoinositide biosynthesis: 4, 53
- L-isoleucine degradation I: 4, 13
- L-tryptophan degradation X (mammalian, via tryptamine): 4, 43
- chitin degradation to ethanol: 4, 14
- vitamin K-epoxide cycle: 4, 3
- aerobic respiration I (cytochrome c): 4, 67
- aerobic respiration II (cytochrome c) (yeast): 4, 53
- procollagen hydroxylation and glycosylation: 4, 18
- cholesterol biosynthesis II (via 24,25-dihydrolanosterol): 4, 7
- photosynthesis light reactions: 4, 30
- phycourobilin biosynthesis: 4, 4
- phycoerythrobilin biosynthesis I: 4, 4
- ascorbate recycling (cytosolic): 4, 6
- PWY1ZNC-1: 4, 8
- phosphopantothenate biosynthesis I: 4, 8
- (S)-reticuline biosynthesis I: 4, 14
- glycine betaine degradation I: 4, 6
- ubiquinol-9 biosynthesis (eukaryotic): 4, 19
- UDP-N-acetyl-D-glucosamine biosynthesis I: 4, 13
- peptidoglycan recycling I: 4, 10
- phosphatidylcholine acyl editing: 4, 43
- complex N-linked glycan biosynthesis (vertebrates): 4, 7
- biosynthesis of Lewis epitopes (H. pylori): 4, 5
- gala-series glycosphingolipids biosynthesis: 4, 13
- mono-trans, poly-cis decaprenyl phosphate biosynthesis: 4, 31
- L-selenocysteine biosynthesis II (archaea and eukaryotes): 4, 15
- photosynthetic 3-hydroxybutanoate biosynthesis (engineered): 4, 21
- PWY66-429: 4, 23
- tRNA processing: 4, 20
- phosphatidate metabolism, as a signaling molecule: 4, 23
- flavonoid di-C-glucosylation: 4, 6
- NADH repair: 4, 4
- S-methyl-5-thio-alpha-D-ribose 1-phosphate degradation I: 4, 11
- formaldehyde oxidation I: 4, 9
- L-valine biosynthesis: 4, 9
- L-isoleucine biosynthesis III: 4, 9
- L-isoleucine biosynthesis II: 4, 9
- L-glutamate degradation V (via hydroxyglutarate): 4, 23
- adenosine nucleotides degradation II: 4, 16
- inosine-5'-phosphate biosynthesis I: 4, 6
- 5-aminoimidazole ribonucleotide biosynthesis II: 4, 16
- superpathway of 5-aminoimidazole ribonucleotide biosynthesis: 4, 16
- superpathway of fermentation (Chlamydomonas reinhardtii): 4, 14
- D-galactose degradation I (Leloir pathway): 4, 20
- L-arginine degradation VI (arginase 2 pathway): 4, 6
- L-arginine biosynthesis I (via L-ornithine): 4, 11
- L-arginine biosynthesis IV (archaebacteria): 4, 11
- indole-3-acetate biosynthesis II: 4, 12
- UMP biosynthesis I: 4, 9
- biotin-carboxyl carrier protein assembly: 4, 23
- L-leucine degradation I: 4, 17
- reactive oxygen species degradation: 4, 34
- CDP-diacylglycerol biosynthesis I: 4, 48
- sphingosine and sphingosine-1-phosphate metabolism: 4, 23
- glyoxylate cycle: 4, 12
- TCA cycle VII (acetate-producers): 4, 12
- TCA cycle VI (Helicobacter): 4, 12
- homocysteine and cysteine interconversion: 4, 14
- L-methionine biosynthesis I: 4, 12
- pyrimidine deoxyribonucleotide phosphorylation: 4, 21
- coenzyme A biosynthesis II (eukaryotic): 4, 9
- coenzyme A biosynthesis I (prokaryotic): 4, 9
- diphthamide biosynthesis II (eukaryotes): 4, 13
- pyrimidine deoxyribonucleotides de novo biosynthesis II: 4, 45
- formaldehyde oxidation VII (THF pathway): 4, 6
- mannitol cycle: 4, 7
- superpathway of glyoxylate cycle and fatty acid degradation: 4, 17
- reductive TCA cycle II: 4, 18
- pyruvate fermentation to propanoate I: 4, 17
- guanosine ribonucleotides de novo biosynthesis: 4, 29
- NAD/NADP-NADH/NADPH cytosolic interconversion (yeast): 4, 11
- L-ornithine biosynthesis II: 4, 6
- L-proline biosynthesis I: 4, 5
- glutathione-mediated detoxification II: 4, 60
- glutathione-mediated detoxification I: 4, 54
- 6-hydroxymethyl-dihydropterin diphosphate biosynthesis I: 4, 4
- guanosine nucleotides degradation II: 4, 14
- 3,8-divinyl-chlorophyllide a biosynthesis II (anaerobic): 4, 14
- L-tryptophan degradation XI (mammalian, via kynurenine): 4, 9
- NAD(P)/NADPH interconversion: 4, 54
- NAD biosynthesis from 2-amino-3-carboxymuconate semialdehyde: 4, 8
- pyridine nucleotide cycling (plants): 4, 9
- NAD salvage pathway I (PNC VI cycle): 4, 4
- thiamine formation from pyrithiamine and oxythiamine (yeast): 4, 5
- PWY-8187: 4, 6
- L-phenylalanine degradation IV (mammalian, via side chain): 4, 24
- glycogen biosynthesis III (from alpha-maltose 1-phosphate): 4, 18
- noradrenaline and adrenaline degradation: 4, 1
- dicranin biosynthesis: 4, 3
- very long chain fatty acid biosynthesis I: 4, 14
- fatty acid salvage: 4, 15
- seleno-amino acid biosynthesis (plants): 4, 18
- NADH repair (prokaryotes): 4, 4
- icosapentaenoate biosynthesis III (8-desaturase, mammals): 4, 11
- juniperonate biosynthesis: 4, 11
- lipoate biosynthesis and incorporation (yeast): 4, 9
- NADPH repair (eukaryotes): 4, 4
- NADPH repair (prokaryotes): 4, 4
- (9Z)-tricosene biosynthesis: 4, 8
- phospholipid remodeling (phosphatidylethanolamine, yeast): 4, 38
- monoacylglycerol metabolism (yeast): 4, 26
- sterol:steryl ester interconversion (yeast): 4, 11
- sciadonate biosynthesis: 4, 13
- arachidonate biosynthesis V (8-detaturase, mammals): 4, 13
- dapdiamides biosynthesis: 4, 2
- gondoate biosynthesis (anaerobic): 4, 20
- 3,8-divinyl-chlorophyllide a biosynthesis III (aerobic, light independent): 4, 16
- pentachlorophenol degradation: 4, 25
- 3,8-divinyl-chlorophyllide a biosynthesis I (aerobic, light-dependent): 4, 15
- phytate degradation I: 4, 6
- stearate biosynthesis I (animals and fungi): 4, 24
- phytol degradation: 4, 47
- CDP-diacylglycerol biosynthesis III: 3, 20
- D-myo-inositol (1,4,5)-trisphosphate biosynthesis: 3, 37
- propanoate fermentation to 2-methylbutanoate: 3, 9
- glutathione-peroxide redox reactions: 3, 18
- cholesterol biosynthesis I: 3, 6
- NADPH to cytochrome c oxidase via plastocyanin: 3, 23
- 2-oxoisovalerate decarboxylation to isobutanoyl-CoA: 3, 4
- jasmonic acid biosynthesis: 3, 8
- pentose phosphate pathway (partial): 3, 11
- L-leucine biosynthesis: 3, 7
- ubiquinol-8 biosynthesis (eukaryotic): 3, 4
- ubiquinol-8 biosynthesis (prokaryotic): 3, 4
- L-methionine salvage from L-homocysteine: 3, 9
- glycine betaine degradation II (mammalian): 3, 6
- ubiquinol-9 biosynthesis (prokaryotic): 3, 18
- fatty acid biosynthesis initiation I: 3, 19
- complex N-linked glycan biosynthesis (plants): 3, 3
- chondroitin biosynthesis: 3, 3
- i antigen and I antigen biosynthesis: 3, 2
- terminal O-glycans residues modification (via type 2 precursor disaccharide): 3, 2
- L-phenylalanine degradation III: 3, 14
- phosphatidylethanolamine biosynthesis II: 3, 11
- phosphatidylcholine biosynthesis I: 3, 10
- type IV lipoteichoic acid biosynthesis (S. pneumoniae): 3, 9
- choline biosynthesis III: 3, 5
- UDP-alpha-D-glucuronate biosynthesis (from myo-inositol): 3, 30
- 2-oxoglutarate decarboxylation to succinyl-CoA: 3, 4
- Entner-Doudoroff pathway II (non-phosphorylative): 3, 11
- ceramide de novo biosynthesis: 3, 19
- ethylmalonyl-CoA pathway: 3, 10
- D-myo-inositol (1,4,5)-trisphosphate degradation: 3, 12
- chitin degradation II (Vibrio): 3, 4
- beta-(1,4)-mannan degradation: 3, 6
- L-asparagine degradation III (mammalian): 3, 6
- urate conversion to allantoin I: 3, 4
- flavonoid biosynthesis: 3, 6
- naringenin biosynthesis (engineered): 3, 6
- drosopterin and aurodrosopterin biosynthesis: 3, 4
- L-histidine degradation III: 3, 6
- tetrapyrrole biosynthesis II (from glycine): 3, 5
- gamma-glutamyl cycle: 3, 11
- pentose phosphate pathway (oxidative branch) I: 3, 13
- ethanol degradation IV: 3, 28
- ethanol degradation II: 3, 32
- pyruvate fermentation to isobutanol (engineered): 3, 5
- L-isoleucine biosynthesis IV: 3, 7
- ketogenesis: 3, 16
- fatty acid beta-oxidation (peroxisome, yeast): 3, 19
- S-adenosyl-L-methionine cycle II: 3, 7
- S-adenosyl-L-methionine salvage I: 3, 6
- L-cysteine biosynthesis VI (reverse transsulfuration): 3, 14
- adenosine ribonucleotides de novo biosynthesis: 3, 26
- adenosine deoxyribonucleotides de novo biosynthesis II: 3, 22
- putrescine biosynthesis II: 3, 3
- L-arginine degradation IV (arginine decarboxylase/agmatine deiminase pathway): 3, 3
- inosine-5'-phosphate biosynthesis III: 3, 6
- L-alanine degradation II (to D-lactate): 3, 6
- L-arginine degradation I (arginase pathway): 3, 5
- nitric oxide biosynthesis II (mammals): 3, 3
- dipicolinate biosynthesis: 3, 9
- L-homoserine biosynthesis: 3, 9
- UMP biosynthesis II: 3, 8
- UMP biosynthesis III: 3, 8
- glyoxylate assimilation: 3, 30
- L-phenylalanine biosynthesis II: 3, 3
- cardiolipin biosynthesis I: 3, 7
- chitin biosynthesis: 3, 17
- chondroitin sulfate biosynthesis: 3, 5
- UTP and CTP dephosphorylation II: 3, 5
- UTP and CTP de novo biosynthesis: 3, 23
- taurine biosynthesis II: 3, 4
- taurine biosynthesis I: 3, 2
- pyrimidine ribonucleosides salvage I: 3, 16
- Fe(II) oxidation: 3, 63
- PWY-5386-1: 3, 17
- guanosine deoxyribonucleotides de novo biosynthesis II: 3, 22
- tetrahydrofolate biosynthesis: 3, 6
- dTMP de novo biosynthesis (mitochondrial): 3, 7
- diphthamide biosynthesis I (archaea): 3, 10
- dTDP-L-daunosamine biosynthesis: 3, 4
- dTDP-4-O-demethyl-beta-L-noviose biosynthesis: 3, 4
- dTDP-D-forosamine biosynthesis: 3, 5
- pyridoxal 5'-phosphate biosynthesis I: 3, 9
- thiazole component of thiamine diphosphate biosynthesis I: 3, 12
- methyl ketone biosynthesis (engineered): 3, 18
- stellatic acid biosynthesis: 3, 29
- reductive acetyl coenzyme A pathway I (homoacetogenic bacteria): 3, 5
- formate assimilation into 5,10-methylenetetrahydrofolate: 3, 5
- bisabolene biosynthesis (engineered): 3, 31
- all-trans-farnesol biosynthesis: 3, 31
- sucrose degradation IV (sucrose phosphorylase): 3, 12
- sucrose degradation III (sucrose invertase): 3, 9
- D-sorbitol degradation I: 3, 5
- nicotine degradation I (pyridine pathway): 3, 6
- PWY-8346: 3, 8
- GABA shunt: 3, 3
- D-galactose detoxification: 3, 46
- L-ascorbate biosynthesis I (L-galactose pathway): 3, 6
- glycine cleavage: 3, 9
- glycine biosynthesis II: 3, 9
- glucose and glucose-1-phosphate degradation: 3, 12
- L-ascorbate biosynthesis IV (animals, D-glucuronate pathway): 3, 4
- PWY-8142: 3, 6
- D-glucuronate degradation I: 3, 3
- glycogen biosynthesis I (from ADP-D-Glucose): 3, 7
- glycogen biosynthesis II (from UDP-D-Glucose): 3, 5
- glycine betaine degradation III: 3, 5
- 6-hydroxymethyl-dihydropterin diphosphate biosynthesis IV (Plasmodium): 3, 4
- toxoflavin biosynthesis: 3, 6
- 6-hydroxymethyl-dihydropterin diphosphate biosynthesis III (Chlamydia): 3, 8
- guanosine nucleotides degradation III: 3, 13
- heme b biosynthesis II (oxygen-independent): 3, 7
- inosine 5'-phosphate degradation: 3, 15
- superpathway of nicotine biosynthesis: 3, 8
- nicotine biosynthesis: 3, 8
- UDP-N-acetyl-D-galactosamine biosynthesis III: 3, 10
- leukotriene biosynthesis: 3, 3
- crotonyl-CoA/ethylmalonyl-CoA/hydroxybutyryl-CoA cycle (engineered): 3, 2
- GDP-mannose biosynthesis: 3, 7
- L-dopa and L-dopachrome biosynthesis: 3, 3
- NAD salvage pathway V (PNC V cycle): 3, 4
- NAD salvage pathway II (PNC IV cycle): 3, 2
- aerobic respiration III (alternative oxidase pathway): 3, 49
- L-proline biosynthesis III: 3, 4
- coenzyme A biosynthesis III (archaea): 3, 9
- L-serine biosynthesis I: 3, 6
- cardiolipin biosynthesis III: 3, 6
- cardiolipin biosynthesis II: 3, 6
- phenylethanol biosynthesis: 3, 27
- succinate to cytochrome c oxidase via plastocyanin: 3, 24
- L-tyrosine biosynthesis II: 3, 2
- heme b biosynthesis I (aerobic): 3, 9
- heme b biosynthesis V (aerobic): 3, 9
- allantoin degradation IV (anaerobic): 3, 1
- melatonin degradation I: 3, 12
- methylhalides biosynthesis (plants): 3, 1
- 8-oxo-(d)GTP detoxification I: 3, 3
- caffeine degradation III (bacteria, via demethylation): 3, 4
- dermatan sulfate biosynthesis: 3, 4
- assimilatory sulfate reduction III: 3, 9
- xyloglucan degradation II (exoglucanase): 3, 10
- L-ascorbate degradation III: 3, 4
- docosahexaenoate biosynthesis IV (4-desaturase, mammals): 3, 7
- ergosterol biosynthesis II: 3, 5
- phospholipid remodeling (phosphatidylcholine, yeast): 3, 30
- triacylglycerol degradation: 3, 41
- (4Z,7Z,10Z,13Z,16Z)-docosa-4,7,10,13,16-pentaenoate biosynthesis II (4-desaturase): 3, 6
- sulfide oxidation IV (metazoa): 3, 8
- phospholipid desaturation: 3, 3
- protein S-nitrosylation and denitrosylation: 3, 4
- anandamide biosynthesis II: 3, 10
- 2-arachidonoylglycerol biosynthesis: 3, 13
- arsenic detoxification (yeast): 3, 1
- arsenate detoxification I: 3, 4
- succinate to chytochrome c oxidase via cytochrome c6: 3, 22
- 5'-deoxyadenosine degradation II: 3, 4
- formaldehyde oxidation II (glutathione-dependent): 3, 4
- guanosine nucleotides degradation I: 3, 12
- betaxanthin biosynthesis: 3, 9
- sucrose degradation V (sucrose alpha-glucosidase): 3, 13
- ubiquinol-10 biosynthesis (prokaryotic): 3, 18
- pyruvate decarboxylation to acetyl CoA: 3, 12
- H. pylori 26695 O-antigen biosynthesis: 3, 2
- L-tyrosine degradation III: 3, 12
- dopamine degradation: 3, 3
- mannitol degradation II: 2, 5
- glycerol-3-phosphate shuttle: 2, 11
- L-carnitine biosynthesis: 2, 3
- Spodoptera littoralis pheromone biosynthesis: 2, 1
- phytochromobilin biosynthesis: 2, 2
- butanol and isobutanol biosynthesis (engineered): 2, 3
- assimilatory sulfate reduction I: 2, 3
- ascorbate glutathione cycle: 2, 4
- phosphopantothenate biosynthesis III (archaebacteria): 2, 6
- 3-methylbutanol biosynthesis (engineered): 2, 3
- 2-methylcitrate cycle I: 2, 4
- 2-methylcitrate cycle II: 2, 4
- alkylnitronates degradation: 2, 9
- phosphatidylcholine biosynthesis IV: 2, 1
- cobalamin salvage (eukaryotic): 2, 1
- wax esters biosynthesis II: 2, 27
- protein O-mannosylation III (mammals, core M3): 2, 6
- protein O-mannosylation II (mammals, core M1 and core M2): 2, 6
- protein O-mannosylation I (yeast): 2, 6
- mucin core 1 and core 2 O-glycosylation: 2, 5
- glycosaminoglycan-protein linkage region biosynthesis: 2, 14
- galactolipid biosynthesis I: 2, 8
- D-myo-inositol (3,4,5,6)-tetrakisphosphate biosynthesis: 2, 8
- 1D-myo-inositol hexakisphosphate biosynthesis V (from Ins(1,3,4)P3): 2, 8
- 1D-myo-inositol hexakisphosphate biosynthesis II (mammalian): 2, 12
- 1D-myo-inositol hexakisphosphate biosynthesis III (Spirodela polyrrhiza): 2, 9
- tRNA splicing I: 2, 5
- cell-surface glycoconjugate-linked phosphocholine biosynthesis: 2, 8
- GDP-L-fucose biosynthesis II (from L-fucose): 2, 1
- poly(ribitol phosphate) wall teichoic acid biosynthesis II (S. aureus): 2, 2
- poly(ribitol phosphate) wall teichoic acid biosynthesis I (B. subtilis): 2, 2
- L-selenocysteine biosynthesis I (bacteria): 2, 10
- nicotinate degradation III: 2, 2
- quinate degradation II: 2, 3
- 3-dehydroquinate biosynthesis I: 2, 6
- acetyl-CoA fermentation to butanoate: 2, 9
- superpathway of fatty acid biosynthesis initiation (E. coli): 2, 10
- cellulose and hemicellulose degradation (cellulolosome): 2, 4
- fructose 2,6-bisphosphate biosynthesis: 2, 7
- D-myo-inositol (1,3,4)-trisphosphate biosynthesis: 2, 9
- D-myo-inositol-5-phosphate metabolism: 2, 19
- protein N-glycosylation processing phase (plants and animals): 2, 6
- chitin degradation I (archaea): 2, 3
- chitin degradation III (Serratia): 2, 4
- (1,4)-beta-D-xylan degradation: 2, 54
- cellulose degradation II (fungi): 2, 3
- urate conversion to allantoin III: 2, 2
- urate conversion to allantoin II: 2, 2
- 2-amino-3-carboxymuconate semialdehyde degradation to glutaryl-CoA: 2, 2
- 2-amino-3-carboxymuconate semialdehyde degradation to 2-hydroxypentadienoate: 2, 2
- xanthohumol biosynthesis: 2, 3
- coumarins biosynthesis (engineered): 2, 1
- rosmarinic acid biosynthesis I: 2, 6
- L-tyrosine degradation I: 2, 9
- vitamin E biosynthesis (tocopherols): 2, 6
- plastoquinol-9 biosynthesis I: 2, 5
- erythro-tetrahydrobiopterin biosynthesis I: 2, 2
- threo-tetrahydrobiopterin biosynthesis: 2, 2
- ethylene biosynthesis I (plants): 2, 2
- S-methyl-5'-thioadenosine degradation I: 2, 3
- hopanoid biosynthesis (bacteria): 2, 1
- diploterol and cycloartenol biosynthesis: 2, 1
- superpathway of glycolysis and the Entner-Doudoroff pathway: 2, 5
- ethanol degradation III: 2, 22
- 2-deoxy-D-ribose degradation II: 2, 9
- pyruvate fermentation to (R)-acetoin I: 2, 2
- pyruvate fermentation to (S)-acetoin: 2, 2
- pyruvate fermentation to hexanol (engineered): 2, 16
- L-lysine fermentation to acetate and butanoate: 2, 9
- pyruvate fermentation to butanol I: 2, 16
- 2-methylpropene degradation: 2, 16
- pyruvate fermentation to butanol II (engineered): 2, 16
- methyl tert-butyl ether degradation: 2, 16
- glutaryl-CoA degradation: 2, 16
- pyruvate fermentation to butanoate: 2, 16
- crotonate fermentation (to acetate and cyclohexane carboxylate): 2, 16
- (R)- and (S)-3-hydroxybutanoate biosynthesis (engineered): 2, 16
- L-cysteine biosynthesis I: 2, 11
- mycobactin biosynthesis: 2, 3
- 4-aminobenzoate biosynthesis: 2, 2
- purine ribonucleosides degradation: 2, 6
- L-methionine degradation I (to L-homocysteine): 2, 3
- (aminomethyl)phosphonate degradation: 2, 10
- glyphosate degradation III: 2, 10
- sulfate activation for sulfonation: 2, 6
- adenosine deoxyribonucleotides de novo biosynthesis: 2, 22
- L-arginine degradation III (arginine decarboxylase/agmatinase pathway): 2, 2
- putrescine biosynthesis I: 2, 2
- PWY-8188: 2, 4
- acetylene degradation: 2, 11
- pyruvate fermentation to ethanol I: 2, 11
- ethanolamine utilization: 2, 11
- trehalose degradation VI (periplasmic): 2, 8
- flavonoid biosynthesis (in equisetum): 2, 5
- spermidine biosynthesis III: 2, 5
- putrescine biosynthesis III: 2, 8
- L-arginine degradation VII (arginase 3 pathway): 2, 3
- secologanin and strictosidine biosynthesis: 2, 9
- L-tryptophan degradation VI (via tryptamine): 2, 13
- psilocybin biosynthesis: 2, 8
- L-aspartate degradation II: 2, 9
- platensimycin biosynthesis: 2, 5
- cremeomycin biosynthesis: 2, 5
- 3-dehydroquinate biosynthesis II (archaea): 2, 5
- ectoine biosynthesis: 2, 5
- spermidine biosynthesis II: 2, 5
- grixazone biosynthesis: 2, 5
- norspermidine biosynthesis: 2, 5
- L-methionine biosynthesis IV: 2, 5
- glycine betaine biosynthesis I (Gram-negative bacteria): 2, 5
- choline degradation I: 2, 5
- L-isoleucine biosynthesis V: 2, 5
- superoxide radicals degradation: 2, 18
- CMP phosphorylation: 2, 19
- L-cysteine biosynthesis III (from L-homocysteine): 2, 10
- pyrimidine deoxyribonucleosides salvage: 2, 7
- nucleoside and nucleotide degradation (archaea): 2, 17
- xylitol degradation: 2, 8
- purine deoxyribonucleosides salvage: 2, 18
- biotin biosynthesis from 8-amino-7-oxononanoate I: 2, 4
- guanosine deoxyribonucleotides de novo biosynthesis I: 2, 22
- catecholamine biosynthesis: 2, 9
- dTDP-beta-L-digitoxose biosynthesis: 2, 4
- dTDP-L-olivose biosynthesis: 2, 4
- dTDP-L-megosamine biosynthesis: 2, 4
- dTDP-D-ravidosamine and dTDP-4-acetyl-D-ravidosamine biosynthesis: 2, 4
- dTDP-beta-L-4-epi-vancosamine biosynthesis: 2, 4
- dTDP-L-mycarose biosynthesis: 2, 4
- dTDP-D-desosamine biosynthesis: 2, 4
- dTDP-6-deoxy-alpha-D-allose biosynthesis: 2, 4
- dTDP-3-acetamido-3,6-dideoxy-alpha-D-glucose biosynthesis: 2, 4
- dTDP-3-acetamido-alpha-D-fucose biosynthesis: 2, 4
- dTDP-D-beta-fucofuranose biosynthesis: 2, 4
- dTDP-alpha-D-mycaminose biosynthesis: 2, 4
- dTDP-D-olivose, dTDP-D-oliose and dTDP-D-mycarose biosynthesis: 2, 4
- dTDP-N-acetylthomosamine biosynthesis: 2, 4
- dTDP-N-acetylviosamine biosynthesis: 2, 4
- thiazole component of thiamine diphosphate biosynthesis II: 2, 4
- enterobactin biosynthesis: 2, 3
- polyphosphate metabolism: 2, 2
- flavin biosynthesis IV (mammalian): 2, 5
- methyl phomopsenoate biosynthesis: 2, 9
- nitrate reduction II (assimilatory): 2, 4
- iron reduction and absorption: 2, 6
- trans, trans-farnesyl diphosphate biosynthesis: 2, 29
- 4-aminobutanoate degradation II: 2, 3
- 4-aminobutanoate degradation III: 2, 3
- 4-aminobutanoate degradation V: 2, 3
- 4-aminobutanoate degradation I: 2, 2
- L-ascorbate biosynthesis VII (plants, D-galacturonate pathway): 2, 2
- lacto-series glycosphingolipids biosynthesis: 2, 3
- pectin degradation II: 2, 1
- tetrahydrofolate salvage from 5,10-methenyltetrahydrofolate: 2, 10
- GDP-D-rhamnose biosynthesis: 2, 4
- GDP-6-deoxy-D-talose biosynthesis: 2, 4
- alginate biosynthesis I (algal): 2, 4
- alginate biosynthesis II (bacterial): 2, 4
- UDP-alpha-D-glucose biosynthesis I: 2, 39
- trehalose degradation V: 2, 9
- GDP-glucose biosynthesis: 2, 9
- trehalose degradation II (cytosolic): 2, 9
- sorbitol biosynthesis II: 2, 4
- L-glutamate degradation XI (reductive Stickland reaction): 2, 7
- ammonia assimilation cycle II: 2, 11
- ammonia assimilation cycle I: 2, 11
- glutaminyl-tRNAgln biosynthesis via transamidation: 2, 2
- ammonia assimilation cycle III: 2, 6
- glutathione biosynthesis: 2, 3
- glucosylglycerol biosynthesis: 2, 6
- glycerol degradation I: 2, 8
- creatine biosynthesis: 2, 3
- D-xylose degradation IV: 2, 2
- L-arabinose degradation IV: 2, 2
- glycolate and glyoxylate degradation II: 2, 3
- glycerophosphodiester degradation: 2, 9
- methylglyoxal degradation I: 2, 12
- tetrahydromethanopterin biosynthesis: 2, 2
- 6-hydroxymethyl-dihydropterin diphosphate biosynthesis II (Methanocaldococcus): 2, 2
- tetrahydrofolate biosynthesis II: 2, 4
- L-methionine biosynthesis III: 2, 4
- L-threonine biosynthesis: 2, 5
- 3-hydroxy-4-methyl-anthranilate biosynthesis II: 2, 9
- L-tryptophan degradation to 2-amino-3-carboxymuconate semialdehyde: 2, 9
- 3-hydroxy-4-methyl-anthranilate biosynthesis I: 2, 9
- L-arabinose degradation II: 2, 3
- traumatin and (Z)-3-hexen-1-yl acetate biosynthesis: 2, 6
- beta-1,4-D-mannosyl-N-acetyl-D-glucosamine degradation: 2, 5
- 1,5-anhydrofructose degradation: 2, 6
- propanoyl CoA degradation I: 2, 7
- mRNA capping I: 2, 3
- myo-inositol biosynthesis: 2, 7
- 1D-myo-inositol hexakisphosphate biosynthesis IV (Dictyostelium): 2, 10
- phosphatidylinositol biosynthesis I (bacteria): 2, 20
- myo-, chiro- and scyllo-inositol degradation: 2, 6
- myo-inositol degradation I: 2, 26
- streptomycin biosynthesis: 2, 11
- NAD phosphorylation and transhydrogenation: 2, 9
- NAD phosphorylation and dephosphorylation: 2, 9
- CMP-N-acetylneuraminate biosynthesis I (eukaryotes): 2, 1
- nitrate reduction V (assimilatory): 2, 10
- hydroxymethylpyrimidine salvage: 2, 3
- L-citrulline degradation: 2, 2
- superpathway of ornithine degradation: 2, 6
- CO2 fixation into oxaloacetate (anaplerotic): 2, 13
- Methanobacterium thermoautotrophicum biosynthetic metabolism: 2, 6
- L-cysteine biosynthesis IX (Trichomonas vaginalis): 2, 5
- phosphatidylglycerol biosynthesis II (non-plastidic): 2, 5
- phosphatidylglycerol biosynthesis I (plastidic): 2, 5
- pyruvate fermentation to acetate IV: 2, 2
- pyruvate fermentation to acetate II: 2, 4
- phosphatidylethanolamine biosynthesis I: 2, 3
- superpathway of phospholipid biosynthesis II (plants): 2, 4
- starch degradation V: 2, 6
- cyclic electron flow: 2, 11
- L-tyrosine biosynthesis III: 2, 1
- L-phenylalanine biosynthesis I: 2, 5
- L-tyrosine biosynthesis I: 2, 6
- L-cysteine biosynthesis VII (from S-sulfo-L-cysteine): 2, 7
- beta-alanine biosynthesis II: 2, 5
- pseudouridine degradation: 2, 2
- 4-amino-2-methyl-5-diphosphomethylpyrimidine biosynthesis: 2, 4
- pyruvate fermentation to acetate V: 2, 5